Organism: Actinidia chinensis
Source: MapMan bin assignment (PLAZA 5.0)

Genes assigned to this bin (2):
- Actinidia09599
- Actinidia34002

MapMan bin: Phytohormone action > abscisic acid > biosynthesis > neoxanthin biosynthesis cofactor (NXD1)
Identifier: 11.1.1.3
Parent bin: Phytohormone action > abscisic acid > biosynthesis
